Betaine biosynthesis via choline pathway in Suhomyces tanzawaensis NRRL Y-17324

Class: Amine and polyamine biosynthesis. Proteins placed by automatic annotation (unreviewed entries).

Sub-pathway: betaine aldehyde from choline (monooxygenase route)
Step 1 of 1: choline monooxygenase (EC 1.14.15.7). Genes: CANTADRAFT_55072 (A0A1E4SDV8)
  choline + 2 reduced [2Fe-2S]-[ferredoxin] + O2 + 2 H(+) = betaine aldehyde hydrate + 2 oxidized [2Fe-2S]-[ferredoxin] + H2O [RHEA:17769]
